Organism: Marchantia polymorpha
Source: MapMan bin assignment (MapMan store resource 538)

CCT chaperonin complex (8):
mapoly0009s0121, mapoly0013s0040, mapoly0047s0069, mapoly0051s0088, mapoly0052s0054, mapoly0071s0007, mapoly0099s0028, mapoly0156s0015

Prefoldin co-chaperone complex (6):
mapoly0006s0079 mapoly0027s0144 mapoly0041s0007 mapoly0049s0105 mapoly0057s0039 mapoly0094s0008

Post-CCT pathway (6):
mapoly0002s0046, mapoly0016s0206, mapoly0038s0031, mapoly0039s0061, mapoly0057s0080, mapoly0224s0005

MapMan bin: Cytoskeleton organisation > actin and tubulin folding
Identifier: 20.3
Parent bin: Cytoskeleton organisation
Child terms with annotated genes: Cytoskeleton organisation > actin and tubulin folding > CCT chaperonin folding complex (8); Cytoskeleton organisation > actin and tubulin folding > Prefoldin co-chaperone complex (6); Cytoskeleton organisation > actin and tubulin folding > post-CCT Tubulin folding pathway (6)
